Glycogen metabolism in Lophotis ruficrista

Class: Glycan biosynthesis. Proteins placed by automatic annotation (unreviewed entries).

Other members. Genes: Phka2 (LOPRUF_R00180, A0A7K8JIQ2), Phkb (LOPRUF_R07186, A0A7K8KA16), Phka1 (LOPRUF_R03893, A0A7K8KG69)
